# Protein biosynthesis > organelle machinery > plastidial ribosome > small ribosomal subunit proteome > component psPSRP2

Organism: Vaccinium macrocarpon
Source: MapMan bin assignment (PLAZA 5.0)

Genes assigned to this bin (1):
- vmacro13641

Identifier: 17.7.2.2.22
Parent bin: Protein biosynthesis > organelle machinery > plastidial ribosome > small ribosomal subunit proteome
